Organism: Schrenkiella parvula
Source: MapMan bin assignment (PLAZA 5.0)

Genes assigned to this bin (3):
- Sp7g22520
- Sp7g22510
- Sp7g28090

MapMan bin: Cell wall organisation > lignin > monolignol biosynthesis > Cyt-P450 hydroxylase electron supply > NADPH:cytochrome P450 reductase (CPR)
Identifier: 21.6.1.10.1
Parent bin: Cell wall organisation > lignin > monolignol biosynthesis > Cyt-P450 hydroxylase electron supply
